Membrane Metabolism in Corynebacterium pyruviciproducens ATCC BAA 1742
Subsystem of EMBL GEMs Corynebacterium pyruviciproducens ATCC BAA 1742, a genome-scale metabolic model of Corynebacterium pyruviciproducens ATCC BAA 1742. It holds 9 reactions.
The model file names no subsystems; reactions are grouped by the subsystem or pathway that their identifiers have in BiGG, VMH, KEGG or MetaCyc, so a group may be only a fragment of its pathway.

reaction | equation | compartment | EC | gene rule | PMID
FASm220 | 3 H+ + (S)-Methylmalonyl-CoA + 2 NADPH + Arachidic acid -> CO2 + CoA + H2O + 2 NADP+ + Methyl behenic acid | cytosol | - | - | -
FASm240 | 3 H+ + (S)-Methylmalonyl-CoA + 2 NADPH + Methyl behenic acid -> CO2 + CoA + H2O + 2 NADP+ + Dimethyl lignoceric acid | cytosol | - | - | -
FASm260 | 3 H+ + (S)-Methylmalonyl-CoA + 2 NADPH + Dimethyl lignoceric acid -> CO2 + CoA + H2O + 2 NADP+ + Tri-methyl hexacosanoate | cytosol | - | - | -
FASm280 | 3 H+ + (S)-Methylmalonyl-CoA + 2 NADPH + Tri-methyl hexacosanoate -> CO2 + CoA + H2O + 2 NADP+ + Tetra-methyl octacosanoate | cytosol | - | - | -
PDIMAS | 2 H+ + 2 Tetra-methyl octacosanoate + Phthiocerol A -> 2 H2O + Phthiocerol dimycocerosate A (Mtb) | cytosol | - | - | -
PREPTHS | 14 H+ + 2 Malonyl-CoA + 2 (S)-Methylmalonyl-CoA + 10 NADPH + Eicosanoyl-ACP (n-C20:0) -> 2 CO2 + 4 CoA + 5 H2O + 10 NADP+ + Phthiocerol precursor bound ACP | cytosol | - | - | -
PREPHACPH | H2O + Phthiocerol precursor bound ACP -> Acyl carrier protein + H+ + Phthiocerol precursor | cytosol | - | - | -
PHTHDLS | H+ + Phthiocerol precursor -> CO2 + Phthiodolone | cytosol | - | - | -
PHTHS | S-Adenosyl-L-methionine + NADPH + Phthiodolone -> S-Adenosyl-L-homocysteine + NADP+ + Phthiocerol A | cytosol | - | - | -